Fatty Acid Metabolism in Streptomyces roseoverticillatus NRRL B 3500
Subsystem of EMBL GEMs Streptomyces roseoverticillatus NRRL B 3500, a genome-scale metabolic model of Streptomyces roseoverticillatus NRRL B 3500. It holds 11 reactions and 9 genes.
The model file names no subsystems; reactions are grouped by the subsystem or pathway that their identifiers have in BiGG, VMH, KEGG or MetaCyc, so a group may be only a fragment of its pathway.

- H+ + NADPH + O2 + Palmitoyl-CoA (n-C16:0CoA) => 2 H2O + Hexadecenoyl-CoA (n-C16:1CoA) + NADP+ in the cytosol. Palmitoyl CoA desaturase  n C160CoA   n C161CoA (EC 1.14.19.1), encoded by WP_078659976.1.
- H+ + NADPH + O2 + Stearoyl-CoA (n-C18:0CoA) => 2 H2O + NADP+ + Octadecenoyl-CoA (n-C18:1CoA) in the cytosol. Stearoyl CoA desaturase  n C180CoA   n C181CoA (EC 1.14.19.1), encoded by WP_030366450.1 or WP_078659976.1.
- ATP + 9 CoA + 7 FAD + 8 H2O + 8 NAD+ + Octadecenoate (n-C18:1) => 9 Acetyl-CoA + AMP + 7 FADH2 + 8 H+ + 8 NADH + Diphosphate in the cytosol. FAO10, encoded by WP_030367699.1 and WP_030367700.1 and WP_030368026.1 and WP_030369860.1.
- ATP + 8 CoA + 6 FAD + 7 H2O + Hexadecenoate (n-C16:1) + 7 NAD+ => 8 Acetyl-CoA + AMP + 6 FADH2 + 7 H+ + 7 NADH + Diphosphate in the cytosol. FAO11, encoded by WP_030367699.1 and WP_030367700.1 and WP_030368026.1 and WP_030369860.1.
- ATP + 8 CoA + 7 FAD + 7 H2O + Hexadecanoate (n-C16:0) + 7 NAD+ => 8 Acetyl-CoA + AMP + 7 FADH2 + 7 H+ + 7 NADH + Diphosphate in the cytosol. Fatty acid oxidation (n-C16:0), encoded by WP_030367699.1 and WP_030367700.1 and WP_030368026.1 and WP_030369860.1.
- ATP + 9 CoA + 8 FAD + 8 H2O + 8 NAD+ + Octadecanoate (n-C18:0) => 9 Acetyl-CoA + AMP + 8 FADH2 + 8 H+ + 8 NADH + Diphosphate in the cytosol. Fatty acid oxidation (octadecanoate), encoded by WP_030367699.1 and WP_030367700.1 and WP_030368026.1 and WP_030369860.1.
- Dodecanoate (n-C12:0) + 3 H+ + Malonyl-CoA + 2 NADPH => CO2 + CoA + H2O + 2 NADP+ + Tetradecanoate (n-C14:0) in the cytosol. Fatty acid synthase  n C140 (EC 2.3.1.85), encoded by WP_030366000.1.
- ATP + 7 CoA + 6 FAD + 6 H2O + 6 NAD+ + Tetradecanoate (n-C14:0) => 7 Acetyl-CoA + AMP + 6 FADH2 + 6 H+ + 6 NADH + Diphosphate in the cytosol. Fatty acid oxidation (tetradecanoate), encoded by WP_030367699.1 and WP_030367700.1 and WP_030368026.1 and WP_030369860.1.
- 3 H+ + Malonyl-CoA + 2 NADPH + Octadecanoate (n-C18:0) => CO2 + CoA + H2O + 2 NADP+ + Arachidic acid in the cytosol. FAS200, no gene assigned.
- H+ + Malonyl-CoA => Acetyl-CoA + CO2 in the cytosol. Malonyl-CoA Decarboxylase cytoplasmic (EC 4.1.1.9), encoded by WP_078660456.1.
- H2O + Phosphatidyl 1D myo inositol => 1,2-Diacyl-sn-glycerol (dihexadecanoyl, n-C16:0) + H+ + 1D-myo-Inositol 1-phosphate in the cytosol. PLCD, encoded by WP_030368512.1.

Genes: WP_078659976.1, WP_030366450.1, WP_030367699.1, WP_030367700.1, WP_030368026.1, WP_030369860.1, WP_030366000.1, WP_078660456.1, WP_030368512.1